Organism: Beta vulgaris
Source: MapMan bin assignment (PLAZA 5.0)

Protein factor (1):
EL10Ac7g15954

Protein factor (1):
EL10Ac4g08947

MapMan bin: DNA damage response > homologous recombination repair (HR) > single-strand annealing (SSA) pathway
Identifier: 14.3.8
Parent bin: DNA damage response > homologous recombination repair (HR)
Child terms with annotated genes: DNA damage response > homologous recombination repair (HR) > single-strand annealing (SSA) pathway > protein factor (RAD51D) (1); DNA damage response > homologous recombination repair (HR) > single-strand annealing (SSA) pathway > protein factor (XRCC2) (1)
